EMBL GEMs Pedobacter cryoconitis PAMC 27485: genome-scale metabolic model of Pedobacter cryoconitis PAMC 27485
Built automatically with CarveMe from the RefSeq genome (Machado et al. 2018, PMID 30192979).

The model has 1650 reactions, 1193 metabolites and 759 genes. Metabolites by compartment: cytosol 849, periplasm 182, extracellular space 162.
The model file names no subsystems; reactions are grouped by the subsystem or pathway that their identifiers have in BiGG, VMH, KEGG or MetaCyc, so a group may be only a fragment of its pathway.

Subsystems (reactions, genes):
- Exchange and demand reactions: 161, 0
- Cofactor and Prosthetic Group Biosynthesis: 117, 105
- Glycerophospholipid metabolism: 107, 14
- Cell Envelope Biosynthesis: 105, 42
- Transport, Inner Membrane: 100, 47
- Nucleotide Salvage Pathway: 97, 54
- Alternate Carbon Metabolism: 88, 78
- Transport, Outer Membrane Porin: 76, 4
- Transport: 66, 39
- Membrane Lipid Metabolism: 43, 19
- Lipopolysaccharide Biosynthesis / Recycling: 43, 24
- Transport, extracellular: 28, 18
- Murein Recycling: 27, 16
- Arginine and proline metabolism: 26, 24
- Purine and Pyrimidine Biosynthesis: 24, 22
- Inorganic Ion Transport and Metabolism: 24, 17
- Glycolysis / Gluconeogenesis: 22, 30
- Valine, leucine, and isoleucine metabolism: 21, 19
- Transport, Outer Membrane: 20, 9
- Methionine Metabolism: 19, 16
- Reactions with no subsystem: 19, 17
- Tyrosine, Tryptophan, and Phenylalanine Metabolism: 18, 27
- Lysine metabolism: 16, 9
- Cysteine Metabolism: 13, 17
- Histidine metabolism: 13, 13
- Oxidative Phosphorylation: 13, 18
- Folate Metabolism: 12, 9
- Amino acids and related molecules: 12, 9
- Threonine and Lysine Metabolism: 12, 18
- Pentose phosphate pathway: 12, 16
- Murein Biosynthesis: 12, 8
- Nitrogen metabolism: 11, 7
- Membrane Metabolism: 11, 4
- Citric Acid Cycle: 10, 12
- Pyruvate metabolism: 9, 8
- Vitamins and Cofactor Biosynthesis: 9, 8
- 4 hydroxyphenylacetate catabolism: 8, 3
- Lipids: 7, 7
- Alanine and Aspartate Metabolism: 7, 13
- Methylglyoxal Metabolism: 7, 7
- Glycine and Serine Metabolism: 7, 10
- Sulfur metabolism: 6, 4
- Fatty acid activation: 6, 2
- Central Metabolism: 6, 11
- Xylan Metabolism: 6, 3
- Glutamate metabolism: 6, 6
- NAD Metabolism: 6, 5
- Galactose metabolism: 5, 2
- Pyrimidine metabolism: 5, 4
- Valine, leucine and isoleucine degradation: 5, 3
- Anaplerotic Reactions: 5, 7
- Aromatic Compounds Degradation, B Ketoadipate pathway: 4, 1
- Butanoate metabolism: 4, 5
- Lysine biosynthesis: 4, 3
- Nucleotide Metabolism: 4, 4
- Coenzymes and prosthetic groups: 4, 2
- Starch and sucrose metabolism: 4, 4
- Fatty Acid Metabolism: 4, 1
- Carbohydrates and related molecules: 4, 4
- Glycine, serine, alanine, and threonine metabolism: 4, 3
- Aromatic Acid Breakdown: 3, 2
- Fatty Acid Degradation: 3, 4
- Riboflavin metabolism: 3, 3
- TCA cycle: 3, 5
- Amino Acid Metabolism: 3, 2
- Polyprenyl Metabolism: 3, 1
- Glyoxylate and dicarboxylate metabolism: 3, 1
- Fatty acid synthesis: 3, 2
- Mannan Metabolism: 3, 1
- Tyrosine metabolism: 2, 1
- Nucleotides and nucleic acids: 2, 2
- Nucleotides: 2, 3
- Glycerolipid metabolism: 2, 2
- Redox Metabolism: 2, 2
- Purine metabolism: 2, 1
- Glycine, serine and threonine metabolism: 2, 1
- cyanophycin metabolism: 2, 2
- Membrane bioenergetics: 2, 1
- Folate biosynthesis: 2, 3
- Glucan Metabolism: 2, 2
- Glutathione metabolism: 2, 2
- Respiratory chain: 2, 2
- Laminarine Metabolism: 2, 2
- Mannitol Metabolism: 2, 1
- Biomass and maintenance functions: 2, 3
- Gluconeogenesis: 2, 1
- Respiration: 2, 2
- Aromatic Compound degradation: 2, 1
- 1 2 Propanediol Catabolism: 1, 0
- Urea cycle and metabolism of amino groups: 1, 1
- Carbohydrate Metabolism: 1, 1
- Pyruvate Met: 1, 1
- IMP Biosynthesis: 1, 2
- Stickland Reaction: 1, 1
- Starch metabolism: 1, 1
- Phenylalanine, tyrosine and tryptophan biosynthesis: 1, 2
- Alternate Carbon and Nitrogen source, Amines and Polyamines Metabolism: 1, 1
- Other function: 1, 1
- UTP/CTP de novo Synthesis: 1, 0
- Tetrahydrobiopterin: 1, 1
- Energy Metabolism: 1, 0
- Putative Transporters: 1, 0
- One carbon pool by folate: 1, 2
- Glyoxylate Metabolism: 1, 1
- Glycogen Metabolism: 1, 1
- Other Amino Acid Metabolism: 1, 1
- Terpenoid backbone biosynthesis: 1, 1
- Fatty acid elongation: 1, 2
- Inositol phosphate metabolism: 1, 1
- Nicotinate and nicotinamide metabolism: 1, 1
- Channel-type facilitator: 1, 0
- Other: 1, 0
- Nitrite metabolism: 1, 1
- Arabinogalactan biosynthesis: 1, 1
- Homogentisate Pathway: 1, 1
- Propanoate metabolism: 1, 2
- Vitamin B6 metabolism: 1, 1
- Pyridoxine Metabolism: 1, 1
- Raffinose Metabolism: 1, 1
- Alternate Carbon source: 1, 1
- Fructose and mannose metabolism: 1, 1
- Secondary transporters: 1, 0
- Glycogen and sucrose metabolism: 1, 1
- Oxidoreduction of electron transfer metabolites: 1, 1
- SUC transport: 1, 0
- Lipopolysaccharide biosynthesis: 1, 1
- Cofactor and Prosthetic Group Metabolism: 1, 5
- Tryptophan metabolism: 1, 6
- Aminosugar metabolism: 1, 1

Biomass reaction Biomass reaction: 0.000215957 10-Formyltetrahydrofolate + 0.497466 L-Alanine + 0.000215957 S-Adenosyl-L-methionine + 0.286451 L-Arginine + 0.233442 L-Asparagine + 0.233442 L-Aspartate + 52.4155 ATP + 0.00504062 Calcium + 0.00504062 Chloride + 0.000557809 Coenzyme A + 9.68419e-05 Co2+ + 0.129292 CTP + 0.000686609 Cu2+ + 0.0886878 L-Cysteine + 0.0253397 DATP + 0.0261638 DCTP + 0.0261638 DGTP + 0.0253397 DTTP + 0.000215957 Flavin adenine dinucleotide oxidized + 0.00650293 Fe2+ + 0.00756142 Fe3+ + 0.254849 L-Glutamine + 0.254849 L-Glutamate + 0.59329 Glycine + 0.208303 GTP + 47.0666 H2O + 0.0917461 L-Histidine + 0.281354 L-Isoleucine + 0.189029 Potassium + 0.436303 L-Leucine + 0.332324 L-Lysine + 0.148832 L-Methionine + 0.00840103 Magnesium + 0.000215957 5,10-Methylenetetrahydrofolate + 0.000669178 Mn2+ + 9.68419e-05 Menaquinol 8 + 0.00177318 Nicotinamide adenine dinucleotide + 0.000432883 Nicotinamide adenine dinucleotide phosphate + 0.179414 L-Phenylalanine + 0.214074 L-Proline + 0.000215957 Pyridoxal 5'-phosphate + 0.000215957 Riboflavin + 0.208977 L-Serine + 0.004201 Sulfate + 0.000215957 5,6,7,8-Tetrahydrofolate + 0.000215957 Thiamine diphosphate + 0.245675 L-Threonine + 0.0550478 L-Tryptophan + 0.133541 L-Tyrosine + 0.0968419 Undecaprenyl-diphospho-N-acetylmuramoyl-(N-acetylglucosamine)-L-ala-D-glu-meso-2,6-diaminopimeloyl-D-ala-D-ala + 0.139553 UTP + 0.409798 L-Valine + 0.000330231 Zinc => 52.2462 ADP + 52.2462 H+ + 52.242 Phosphate + 0.749462 Diphosphate